A KEGG organism pathway
Organism: Pseudomonas zeae (Prokaryotes > Bacteria > other Gammaproteobacteria > Pseudomonas)
Derived from the reference map by orthology, which does not show that the pathway is active here.

Reactions
- 5-Oxoproline => L-Glutamate. ATP + 5-Oxoproline + 2 H2O <=> ADP + Orthophosphate + L-Glutamate (R00251, EC 3.5.2.9). Catalysed by 5-oxoprolinase (ATP-hydrolysing) subunit A: HU754_008535; 5-oxoprolinase (ATP-hydrolysing) subunit B: HU754_008540; 5-oxoprolinase (ATP-hydrolysing) subunit C: HU754_008545.
- Glutathione => Cys-Gly + L-Glutamate. Glutathione + H2O <=> Cys-Gly + L-Glutamate (R00494, EC 3.4.19.13). Catalysed by gamma-glutamyltranspeptidase / glutathione hydrolase: ggt (HU754_011695), ggt (HU754_025270).
- Glutathione + L-Amino acid => (5-L-Glutamyl)-L-amino acid + Cys-Gly. Glutathione + L-Amino acid <=> Cys-Gly + (5-L-Glutamyl)-L-amino acid (R01262, EC 2.3.2.2). Catalysed by gamma-glutamyltranspeptidase / glutathione hydrolase: ggt.
- R-S-Glutathione => R-S-Cysteinylglycine + L-Glutamate. R-S-Glutathione + H2O <=> R-S-Cysteinylglycine + L-Glutamate (R03916, EC 2.3.2.2). Catalysed by gamma-glutamyltranspeptidase / glutathione hydrolase: ggt.
- Glutathione <=> Cys-Gly + 5-Oxoproline (R11861, EC 4.3.2.7). Catalysed by glutathione-specific gamma-glutamylcyclotransferase: HU754_029010.

The pathway described above: Glutathione metabolism - Pseudomonas zeae
KEGG pathway pze00480
Class: Metabolism > Metabolism of other amino acids

Modules complete in this genome
- Glutathione biosynthesis, glutamate => glutathione (M00118)
